RNA polymerase - Gloeobacter kilaueensis
KEGG pathway glj03020
Organism: Gloeobacter kilaueensis (Prokaryotes > Bacteria > Cyanobacteriota > Gloeobacter)
Genes are placed on KEGG's reference pathway by orthology. The organism may not use every step.
Class: Genetic Information Processing > Transcription

## Genes
- rpoB (GKIL_0109): DNA-directed RNA polymerase subunit beta [K03043; EC 2.7.7.6]
- rpoB (GKIL_1727): DNA-directed RNA polymerase subunit beta [K03043; EC 2.7.7.6]
- rpoC (GKIL_3879): DNA-directed RNA polymerase subunit gamma [K03046; EC 2.7.7.6]
- rpoC (GKIL_3880): DNA-directed RNA polymerase subunit beta' [K03046; EC 2.7.7.6]
- rpoA (GKIL_1920): DNA-directed RNA polymerase subunit alpha [K03040; EC 2.7.7.6]
- rpoZ (GKIL_0193): DNA-directed RNA polymerase subunit omega [K03060; EC 2.7.7.6]
